Pathway: Cysteine and methionine metabolism - Arcobacter venerupis
KEGG pathway avp00270
Organism: Arcobacter venerupis (Prokaryotes > Bacteria > Campylobacterota > Arcobacter)
Derived from the reference map by orthology, which does not show that the pathway is active here.
Class: Metabolism > Amino acid metabolism

Cysteine and methionine are sulfur-containing amino acids. Cysteine is synthesized from serine through different pathways in different organism groups. In bacteria and plants, cysteine is converted from serine (via acetylserine) by transfer of hydrogen sulfide. In animals, methionine-derived homocysteine is used as sulfur source and its condensation product with serine (cystathionine) is converted to cysteine. Cysteine is metabolized to pyruvate in multiple routes. Methionine is an essential amino acid, which animals cannot synthesize. In bacteria and plants, methionine is synthesized from aspartate. S-Adenosylmethionine (SAM), synthesized from methionine and ATP, is a methyl group donor in many important transfer reactions including DNA methylation for regulation of gene expression. SAM may also be used to regenerate methionine in the methionine salvage pathway.

Methionine biosynthesis, aspartate => homoserine => methionine (module M00017, complete in this genome)
Step 1: L-Aspartate => 4-Phospho-L-aspartate. ATP + L-Aspartate <=> ADP + 4-Phospho-L-aspartate (R00480, EC 2.7.2.4). Catalysed by aspartate kinase: lysC (AVENP_1612), AVENP_2281.
Step 2: 4-Phospho-L-aspartate => L-Aspartate 4-semialdehyde. L-Aspartate 4-semialdehyde + Orthophosphate + NADP+ <=> 4-Phospho-L-aspartate + NADPH + H+ (R02291, EC 1.2.1.11). Catalysed by aspartate-semialdehyde dehydrogenase: asd (AVENP_2436).
Step 3: L-Aspartate 4-semialdehyde <=> L-Homoserine. L-Homoserine + NAD+ <=> L-Aspartate 4-semialdehyde + NADH + H+ (R01773, EC 1.1.1.3). Catalysed by homoserine dehydrogenase: hom (AVENP_0142). Alternatively: L-Homoserine + NADP+ <=> L-Aspartate 4-semialdehyde + NADPH + H+ (R01775, EC 1.1.1.3). Catalysed by homoserine dehydrogenase: hom.
Step 4: L-Homoserine <=> O-Succinyl-L-homoserine. Succinyl-CoA + L-Homoserine <=> CoA + O-Succinyl-L-homoserine (R01777, EC 2.3.1.46). Catalysed by homoserine O-acetyltransferase/O-succinyltransferase: metX (AVENP_1821).
Step 5: O-Succinyl-L-homoserine => L-Cystathionine. O-Succinyl-L-homoserine + L-Cysteine <=> L-Cystathionine + Succinate (R03260, EC 2.5.1.48). Catalysed by cystathionine gamma-synthase: AVENP_2331.
Step 6: From the product of step 3: L-Homoserine => O-Phospho-L-homoserine. ATP + L-Homoserine <=> ADP + O-Phospho-L-homoserine (R01771, EC 2.7.1.39). Catalysed by homoserine kinase: thrB (AVENP_2755).
Step 7: O-Phospho-L-homoserine => L-Cystathionine. Reaction R13363. No gene is listed for this step.
Step 8: L-Cystathionine => L-Homocysteine. L-Cystathionine + H2O <=> L-Homocysteine + Ammonia + Pyruvate (R01286, EC 4.4.1.13). Catalysed by cysteine-S-conjugate beta-lyase: metC (AVENP_2330); cysteine-S-conjugate beta-lyase: AVENP_0472.
Step 9: L-Homocysteine => L-Methionine. 5-Methyltetrahydrofolate + L-Homocysteine <=> Tetrahydrofolate + L-Methionine (R00946, EC 2.1.1.13). Catalysed by 5-methyltetrahydrofolate--homocysteine methyltransferase: metH (AVENP_0201). Alternatively: 5-Methyltetrahydropteroyltri-L-glutamate + L-Homocysteine <=> Tetrahydropteroyltri-L-glutamate + L-Methionine (R04405, EC 2.1.1.14). Catalysed by 5-methyltetrahydropteroyltriglutamate--homocysteine methyltransferase: metE (AVENP_2721).

Cysteine biosynthesis, serine => cysteine (module M00021, complete in this genome)
Step 1: L-Serine <=> O-Acetyl-L-serine. L-Serine + Acetyl-CoA <=> O-Acetyl-L-serine + CoA (R00586, EC 2.3.1.30). Catalysed by serine O-acetyltransferase: cysE (AVENP_1871).
Step 2: O-Acetyl-L-serine + Hydrogen sulfide => L-Cysteine. O-Acetyl-L-serine + Hydrogen sulfide <=> L-Cysteine + Acetate (R00897, EC 2.5.1.47). Catalysed by cysteine synthase: cysK (AVENP_3115).

Further reactions
  L-Methionine => S-Adenosyl-L-methionine. Orthophosphate + Diphosphate + S-Adenosyl-L-methionine <=> ATP + L-Methionine + H2O (R00177, EC 2.5.1.6). Catalysed by S-adenosylmethionine synthetase: metK (AVENP_0687).
  S-Adenosylmethioninamine => 5'-Methylthioadenosine. S-Adenosylmethioninamine + Putrescine <=> 5'-Methylthioadenosine + Spermidine (R01920, EC 2.5.1.16). Catalysed by spermidine synthase: speE (AVENP_0171).
  5'-Methylthioadenosine => 5-Methylthio-D-ribose. 5'-Methylthioadenosine + H2O <=> Adenine + 5-Methylthio-D-ribose (R01401, EC 3.2.2.9). Catalysed by adenosylhomocysteine/aminodeoxyfutalosine nucleosidase: pfs (AVENP_2207).
  5'-Methylthioadenosine => S-Methyl-5-thio-D-ribose 1-phosphate. 5'-Methylthioadenosine + Orthophosphate <=> Adenine + S-Methyl-5-thio-D-ribose 1-phosphate (R01402, EC 2.4.2.28). Catalysed by purine-nucleoside/S-methyl-5'-thioadenosine phosphorylase / adenosine deaminase: AVENP_1708.
  S-Adenosyl-L-homocysteine => S-Ribosyl-L-homocysteine. S-Adenosyl-L-homocysteine + H2O <=> S-Ribosyl-L-homocysteine + Adenine (R00194, EC 3.2.2.9). Catalysed by adenosylhomocysteine/aminodeoxyfutalosine nucleosidase: pfs.
  S-Ribosyl-L-homocysteine => L-Homocysteine. S-Ribosyl-L-homocysteine <=> (S)-4,5-Dihydroxypentane-2,3-dione + L-Homocysteine (R01291, EC 4.4.1.21). Catalysed by S-ribosylhomocysteine lyase: luxS (AVENP_0210).
  Methanethiol => L-Methionine. O-Acetyl-L-homoserine + Methanethiol <=> L-Methionine + Acetate (R00651, EC 2.5.1.49). Catalysed by O-acetylhomoserine (thiol)-lyase: metY (AVENP_3113).
  L-Homocysteine => L-Methionine. S-Methyl-L-methionine + L-Homocysteine <=> 2 L-Methionine (R11063, EC 2.1.1.10). Catalysed by homocysteine S-methyltransferase: mmuM (AVENP_1361).
  L-Homoserine => O-Acetyl-L-homoserine. Acetyl-CoA + L-Homoserine <=> CoA + O-Acetyl-L-homoserine (R01776, EC 2.3.1.31). Catalysed by homoserine O-acetyltransferase/O-succinyltransferase: metX.
  O-Acetyl-L-homoserine => L-Homocysteine. O-Acetyl-L-homoserine + Hydrogen sulfide <=> L-Homocysteine + Acetate (R01287, EC 2.5.1.49). Catalysed by O-acetylhomoserine (thiol)-lyase: metY.
  O-Acetyl-L-homoserine => L-Homocysteine. O-Acetyl-L-homoserine + Thiosulfate + Thioredoxin + H+ <=> L-Homocysteine + Sulfite + Thioredoxin disulfide + Acetate (R02026). Catalysed by cystathionine gamma-synthase: AVENP_2331; O-acetylhomoserine (thiol)-lyase: metY.
  O-Acetyl-L-homoserine => L-Cystathionine. O-Acetyl-L-homoserine + L-Cysteine <=> L-Cystathionine + Acetate (R03217, EC 2.5.1.48). Catalysed by cystathionine gamma-synthase: AVENP_2331.
  O-Succinyl-L-homoserine => 2-Oxobutanoate. O-Succinyl-L-homoserine + H2O <=> 2-Oxobutanoate + Succinate + Ammonia (R00999, EC 2.5.1.48). Catalysed by cystathionine gamma-synthase: AVENP_2331.
  O-Succinyl-L-homoserine => L-Homocysteine. O-Succinyl-L-homoserine + Hydrogen sulfide <=> L-Homocysteine + Succinate (R01288, EC 2.5.1.48). Catalysed by cystathionine gamma-synthase: AVENP_2331.
  L-Cysteine <=> Pyruvate. L-Cysteine + H2O <=> Hydrogen sulfide + Pyruvate + Ammonia (R00782, EC 4.4.1.13). Catalysed by cysteine-S-conjugate beta-lyase: metC; cysteine-S-conjugate beta-lyase: AVENP_0472.
  3-Sulfino-L-alanine => 3-Sulfinylpyruvate. 3-Sulfino-L-alanine + 2-Oxoglutarate <=> 3-Sulfinylpyruvate + L-Glutamate (R02619, EC 2.6.1.1). Catalysed by aspartate aminotransferase: aspB (AVENP_1966).
  Mercaptopyruvate => Pyruvate. Mercaptopyruvate + Thioredoxin <=> Hydrogen sulfide + Pyruvate + Thioredoxin disulfide (R03105, EC 2.8.1.2). Catalysed by thiosulfate/3-mercaptopyruvate sulfurtransferase: AVENP_0014, AVENP_1841.
  L-Cysteine <=> Mercaptopyruvate. L-Cysteine + 2-Oxoglutarate <=> Mercaptopyruvate + Glutamate (R00896, EC 2.6.1.1). Catalysed by aspartate aminotransferase: aspB.
  L-Cysteate <=> 3-Sulfopyruvate. L-Cysteate + 2-Oxoglutarate <=> 3-Sulfopyruvate + L-Glutamate (R02433, EC 2.6.1.1). Catalysed by aspartate aminotransferase: aspB.
  L-Cystine => Thiocysteine. L-Cystine + H2O <=> Pyruvate + Ammonia + Thiocysteine (R02408, EC 4.4.1.13). Catalysed by cysteine-S-conjugate beta-lyase: metC; cysteine-S-conjugate beta-lyase: AVENP_0472.
  L-Serine => Dehydroalanine. L-Serine <=> Dehydroalanine + H2O (R00590, EC 4.3.1.17). Catalysed by L-serine dehydratase: sdaA (AVENP_0497).
  3-Phosphonooxypyruvate <=> 3-Phospho-D-glycerate. 3-Phospho-D-glycerate + NAD+ <=> 3-Phosphonooxypyruvate + NADH + H+ (R01513, EC 1.1.1.95). Catalysed by D-3-phosphoglycerate dehydrogenase / 2-oxoglutarate reductase: serA (AVENP_2748).
  O-Phospho-L-serine => L-Cysteine. O-Phospho-L-serine + Hydrogen sulfide <=> L-Cysteine + Orthophosphate (R07274, EC 2.5.1.47). Catalysed by cysteine synthase: cysK.
  (2R)-3-Sulfolactate <=> 3-Sulfopyruvate. (2R)-3-Sulfolactate + NAD+ <=> 3-Sulfopyruvate + NADH + H+ (R07136, EC 1.1.1.37). Catalysed by malate dehydrogenase: mdh (AVENP_1902).

Modules complete in this genome
  Cysteine biosynthesis, serine => cysteine (M00021)
  Methionine biosynthesis, aspartate => homoserine => methionine (M00017)
